Organism: Microbacterium hydrocarbonoxydans. Proteins placed by automatic annotation (unreviewed entries).

Sub-pathway: L-isoleucine from 2-oxobutanoate
Step 1 of 4: acetolactate synthase (EC 2.2.1.6). Genes: ilvH (RS84_03233, A0A0M2HIM3), ilvB1 (RS84_03234, A0A0M2HQ42), SAMN04489807_2263 (A0A1H4MUH0), SAMN04489807_2264 (A0A1H4MV58)
  2 pyruvate + H(+) = (2S)-2-acetolactate + CO2 [RHEA:25249]
Step 2 of 4: ketol-acid reductoisomerase (NADP(+)) (EC 1.1.1.86); ketol-acid reductoisomerase [NAD(P)(+)] (EC 1.1.1.383). Genes: ilvC (RS84_03232, A0A0M2HIQ5), ilvC (SAMN04489807_2262, A0A1H4MW99)
  (2R)-2,3-dihydroxy-3-methylbutanoate + NADP(+) = (2S)-2-acetolactate + NADPH + H(+) [RHEA:22068]
  (2R,3R)-2,3-dihydroxy-3-methylpentanoate + NADP(+) = (S)-2-ethyl-2-hydroxy-3-oxobutanoate + NADPH + H(+) [RHEA:13493]
Step 3 of 4: dihydroxy-acid dehydratase (EC 4.2.1.9). Genes: ilvD_1 (RS84_01812, A0A0M2HNA1), ilvD_2 (RS84_03235, A0A0M2HQ33)
  (2R)-2,3-dihydroxy-3-methylbutanoate = 3-methyl-2-oxobutanoate + H2O [RHEA:24809]
  (2R,3R)-2,3-dihydroxy-3-methylpentanoate = (S)-3-methyl-2-oxopentanoate + H2O [RHEA:27694]
Step 3 of 4: dihydroxy-acid dehydratase (EC 4.2.1.9). Genes: ilvD (SAMN04489807_2265, A0A1H4MUW5)
  (2R,3R)-2,3-dihydroxy-3-methylpentanoate = (S)-3-methyl-2-oxopentanoate + H2O [RHEA:27694]
  (2R)-2,3-dihydroxy-3-methylbutanoate = 3-methyl-2-oxobutanoate + H2O [RHEA:24809]
Step 4 of 4: branched-chain-amino-acid transaminase (EC 2.6.1.42). Genes: ilvE (RS84_03219, A0A0M2HQ27)
  L-isoleucine + 2-oxoglutarate = (S)-3-methyl-2-oxopentanoate + L-glutamate [RHEA:24801]
  L-leucine + 2-oxoglutarate = 4-methyl-2-oxopentanoate + L-glutamate [RHEA:18321]
  L-valine + 2-oxoglutarate = 3-methyl-2-oxobutanoate + L-glutamate [RHEA:24813]
Step 4 of 4: branched-chain-amino-acid transaminase (EC 2.6.1.42). Genes: SAMN04489807_2245 (A0A1H4MSS8)
  L-isoleucine + 2-oxoglutarate = (S)-3-methyl-2-oxopentanoate + L-glutamate [RHEA:24801]
  L-valine + 2-oxoglutarate = 3-methyl-2-oxobutanoate + L-glutamate [RHEA:24813]
  L-leucine + 2-oxoglutarate = 4-methyl-2-oxopentanoate + L-glutamate [RHEA:18321]

Not placed at a step:
Other members. Genes: tdcB (RS84_03648, A0A0M2HPZ9), SAMN04489807_2647 (A0A1H4P327)

Pathway: L-isoleucine biosynthesis (amino-acid biosynthesis) in Microbacterium hydrocarbonoxydans.
